Organism: Thermodesulfobacterium commune DSM 2178. Proteins placed by automatic annotation (unreviewed entries).

Sub-pathway: D-glycero-alpha-D-manno-heptose 7-phosphate and D-glycero-beta-D-manno-heptose 7-phosphate from sedoheptulose 7-phosphate
Step 1 of 1: D-sedoheptulose-7-phosphate isomerase (EC 5.3.1.28). Genes: gmhA (HL41_02300, A0A075WQY1)
  2 D-sedoheptulose 7-phosphate = D-glycero-alpha-D-manno-heptose 7-phosphate + D-glycero-beta-D-manno-heptose 7-phosphate [RHEA:27489]

Pathway: D-glycero-D-manno-heptose 7-phosphate biosynthesis (carbohydrate biosynthesis) in Thermodesulfobacterium commune DSM 2178.
